Biotin biosynthesis in Carex littledalei

Class: Cofactor biosynthesis. Proteins placed by automatic annotation (unreviewed entries).

Other members. Genes: FCM35_KLT19020 (A0A833VXA6)
